Organism: Candidatus Thiodictyon syntrophicum. Proteins placed by automatic annotation (unreviewed entries).

Member: 4-hydroxybenzoate polyprenyltransferase (EC 2.5.1.39). Genes: ubiA (THSYN_07715, A0A2K8U623)
  all-trans-octaprenyl diphosphate + 4-hydroxybenzoate = 4-hydroxy-3-(all-trans-octaprenyl)benzoate + diphosphate [RHEA:27782]
Member: 2-methoxy-6-polyprenyl-1,4-benzoquinol methylase (EC 2.1.1.201); demethylmenaquinone methyltransferase (EC 2.1.1.163). Genes: ubiE (THSYN_01520, A0A2K8U2F9)
  a 2-methoxy-6-(all-trans-polyprenyl)benzene-1,4-diol + S-adenosyl-L-methionine = a 5-methoxy-2-methyl-3-(all-trans-polyprenyl)benzene-1,4-diol + S-adenosyl-L-homocysteine + H(+) [RHEA:28286]
  a 2-demethylmenaquinol + S-adenosyl-L-methionine = a menaquinol + S-adenosyl-L-homocysteine + H(+) [RHEA:42640]
Member: 4-hydroxy-3-polyprenylbenzoate decarboxylase (EC 4.1.1.98). Genes: ubiD (THSYN_23520, A0A2K8UDF5)
  a 4-hydroxy-3-(all-trans-polyprenyl)benzoate + H(+) = a 2-(all-trans-polyprenyl)phenol + CO2 [RHEA:41680]
Member: 3-demethylubiquinol 3-O-methyltransferase (EC 2.1.1.64); 2-polyprenyl-6-hydroxyphenol methylase (EC 2.1.1.222). Genes: ubiG (THSYN_16600, A0A2K8U9Z5), ubiG (THSYN_27855, A0A2K8UFP7)
  a 3-demethylubiquinol + S-adenosyl-L-methionine = a ubiquinol + S-adenosyl-L-homocysteine + H(+) [RHEA:44380]
  a 3-(all-trans-polyprenyl)benzene-1,2-diol + S-adenosyl-L-methionine = a 2-methoxy-6-(all-trans-polyprenyl)phenol + S-adenosyl-L-homocysteine + H(+) [RHEA:31411]
Member: 3-demethoxyubiquinol 3-hydroxylase (EC 1.14.99.60). Genes: coq7 (THSYN_26240, A0A2K8UHC9)
  a 5-methoxy-2-methyl-3-(all-trans-polyprenyl)benzene-1,4-diol + AH2 + O2 = a 3-demethylubiquinol + A + H2O [RHEA:50908]
Other members. Genes: ubiB (THSYN_01510, A0A2K8U2F3), ubiJ (THSYN_01515, A0A2K8U2F6), THSYN_02260 (A0A2K8U2T5), THSYN_02255 (A0A2K8U2X8), ubiK (THSYN_00345, A0A2K8U3E3), ubiU (THSYN_10210, A0A2K8U6S2), ubiT (THSYN_10195, A0A2K8U6W9), ubiV (THSYN_10205, A0A2K8U792)

Pathway: ubiquinone biosynthesis (cofactor biosynthesis) in Candidatus Thiodictyon syntrophicum.
